Thiamine biosynthesis in Acaryochloris marina MBIC11017

Genome GCF_000018105.1 (Cyanobacteriota); 6 of 11 orthologous groups present.

- ThiC, 4-amino-2-methyl-5-hydroxymethylpyrimidine (HMP) synthase ThiC (COG0422; EC 4.1.99.17): AM1_RS13615 (WP_012163431.1, 458 aa)
  5-amino-1-(5-phospho-beta-D-ribosyl)imidazole + S-adenosyl-L-methionine = 4-amino-2-methyl-5-(phosphooxymethyl)pyrimidine + CO + 5'-deoxyadenosine + formate + L-methionine + 3 H(+)
- ThiD, Hydroxymethylpyrimidine/phosphomethylpyrimidine kinase (COG0351; EC 2.7.1.49;EC 2.7.4.7): AM1_RS11005 (WP_012162917.1, 277 aa)
  4-amino-5-hydroxymethyl-2-methylpyrimidine + ATP = 4-amino-2-methyl-5-(phosphooxymethyl)pyrimidine + ADP + H(+); 4-amino-2-methyl-5-(phosphooxymethyl)pyrimidine + ATP = 4-amino-2-methyl-5-(diphosphooxymethyl)pyrimidine + ADP
- ThiS, Sulfur carrier protein ThiS (COG2104): AM1_RS08755 (WP_148215697.1, 67 aa)
- ThiE, Thiamine monophosphate synthase (COG0352; EC 2.5.1.3): AM1_RS08750 (WP_012162472.1, 345 aa), AM1_RS09730 (WP_012162661.1, 247 aa)
  (1) 2-[(2R,5Z)-2-carboxy-4-methylthiazol-5(2H)-ylidene]ethyl phosphate + 4-amino-2-methyl-5-(diphosphooxymethyl)pyrimidine + 2 H(+) = thiamine phosphate + CO2 + diphosphate. (2) 2-(2-carboxy-4-methylthiazol-5-yl)ethyl phosphate + 4-amino-2-methyl-5-(diphosphooxymethyl)pyrimidine + 2 H(+) = thiamine phosphate + CO2 + diphosphate. (3) 4-methyl-5-(2-phosphooxyethyl)-thiazole + 4-amino-2-methyl-5-(diphosphooxymethyl)pyrimidine + H(+) = thiamine phosphate + diphosphate
- ThiG, Thiazole synthase ThiGH, ThiG subunit (COG2022; EC 2.8.1.10): AM1_RS16305 (WP_012163982.1, 275 aa)
  [ThiS sulfur-carrier protein]-C-terminal-Gly-aminoethanethioate + 2-iminoacetate + 1-deoxy-D-xylulose 5-phosphate = [ThiS sulfur-carrier protein]-C-terminal Gly-Gly + 2-[(2R,5Z)-2-carboxy-4-methylthiazol-5(2H)-ylidene]ethyl phosphate + 2 H2O + H(+)
- ThiL, Thiamine monophosphate kinase (COG0611; EC 2.7.4.16): AM1_RS02640 (WP_012161253.1, 336 aa)
  thiamine phosphate + ATP = thiamine diphosphate + ADP
Not found in this genome: ThiI (COG0301), ThiH (COG1060), ThiM (COG2145), ThiN (COG1564), ThiR (COG1992)
